Oxidative phosphorylation in Emberiza fucata

Class: Energy metabolism. Proteins placed by automatic annotation (unreviewed entries).

Other members. Genes: Cox7b (EMBFUC_R02056, A0A7K4VE13), Cox6a1 (EMBFUC_R01894, A0A7K4VFQ3), Cox5a (EMBFUC_R05121, A0A7K4VNP2), Cox7c (EMBFUC_R06976, A0A7K4VP62), Cox4i1 (EMBFUC_R01364, A0A7K4VUZ6)
